One subsystem of EMBL GEMs Neptunomonas japonica DSM 18939, a genome-scale metabolic model of Neptunomonas japonica DSM 18939: 11 reactions and 12 genes.
The model file names no subsystems; reactions are grouped by the subsystem or pathway that their identifiers have in BiGG, VMH, KEGG or MetaCyc, so a group may be only a fragment of its pathway.

1. Acetate kinase, EC 2.7.2.15
   Acetate + ATP <=> Acetyl phosphate + ADP  (cytosol)
   Genes: WP_028470305.1

2. Phosphotransacetylase, EC 2.3.1.8
   Acetyl-CoA + Phosphate <=> Acetyl phosphate + CoA  (cytosol)
   Genes: WP_028470306.1 or WP_028471031.1

3. Acetyl-CoA synthetase, EC 6.2.1.1
   Acetate + ATP + CoA => Acetyl-CoA + AMP + Diphosphate  (cytosol)
   Genes: WP_028471178.1

4. Acetaldehyde dehydrogenase (acetylating), EC 1.2.1.10
   Acetaldehyde + CoA + NAD+ <=> Acetyl-CoA + H+ + NADH  (cytosol)
   Genes: WP_028470977.1 or WP_028471150.1

5. Acetaldehyde dehydrogenase
   Acetyl-CoA + 2 H+ + 2 NADH => CoA + Ethanol + 2 NAD+  (cytosol)
   Genes: WP_028470977.1

6. Alcohol dehydrogenase (ethanol), EC 1.1.1.71
   Ethanol + NAD+ <=> Acetaldehyde + H+ + NADH  (cytosol)
   Genes: WP_028468198.1 or WP_028468309.1 or WP_028468523.1 or WP_028468894.1 or WP_028469100.1 or WP_028470977.1

7. Alcohol dehydrogenase  reverse rxn  acetaldehyde   ethanol, EC 1.1.1.71
   Acetaldehyde + H+ + NADH => Ethanol + NAD+  (cytosol)
   Genes: WP_028468198.1 or WP_028468894.1

8. Aldose reductase (acetol)
   Acetol + H+ + NADPH => (S)-Propane-1,2-diol + NADP+  (cytosol)

9. (S)-Malate:(acceptor) oxidoreductase, EC 1.1.5.4
   FAD + L-Malate => FADH2 + Oxaloacetate  (cytosol)
   Genes: WP_028469960.1

10. Lactate racemase, EC 5.1.2.1
   L-Lactate <=> D-Lactate  (cytosol)

11. D-Lactaldehyde NAD+ oxidoreductase (glutathione-formylating)
   Reduced glutathione + D-Lactaldehyde + NAD+ <=> H+ + (R)-S-Lactoylglutathione + NADH  (cytosol)

Genes: WP_028470977.1, WP_028471150.1, WP_028470305.1, WP_028471178.1, WP_028468198.1, WP_028468894.1, WP_028468309.1, WP_028468523.1, WP_028469100.1, WP_028469960.1, WP_028470306.1, WP_028471031.1

Subsystem: Pyruvate metabolism